EMBL GEMs Lactobacillus koreensis 26 25: Aromatic Compound degradation
Organism: Lactobacillus koreensis 26 25
4 reactions and 1 gene.
The model file names no subsystems; reactions are grouped by the subsystem or pathway that their identifiers have in BiGG, VMH, KEGG or MetaCyc, so a group may be only a fragment of its pathway.

1. Benzoylsuccinyl-CoA thiolase
   Coenzyme A + 4 H+ + O-Succinylbenzoyl-CoA <=> Succinyl-CoA + Benzoyl-CoA  (cytosol)

2. Benzyl alcohol dehydrogenase, EC 1.1.1.90
   Nicotinamide adenine dinucleotide + Benzyl alcohol <=> H+ + Nicotinamide adenine dinucleotide - reduced + Benzaldehyde  (cytosol)
   Genes: WP_048733438.1

3. Benzaldehyde dehydrogenase, EC 1.2.1.29
   H2O + Nicotinamide adenine dinucleotide + Benzaldehyde => 2 H+ + Nicotinamide adenine dinucleotide - reduced + Benzoate  (cytosol)

4. Benzoate CoA ligase, EC 6.2.1.25
   ATP + Coenzyme A + 4 H+ + Benzoate => AMP + Diphosphate + Benzoyl-CoA  (cytosol)